Organism: Oryza officinalis

Inferred computationally, by protein orthology, from the curated rice pathway; names of forms and residue numbers follow that pathway's proteins.

Steps, following the curated links (steps without a link are placed after those that make their inputs):

Reaction 1: O2+L-aspartate->H2O2+iminoaspartate
Inputs: L-Asp [cytosol] + O2 [cytosol]
Outputs: iminoaspartate [cytoplasm] + H2O2 [cytosol]
Catalysed by: Homologues of L-aspartate oxidase 1 (LOC_OS02G04170.1) [cytosol], oxidoreductase activity, acting on the CH-NH2 group of donors, oxygen as acceptor (EC 1.4.3)
Where:
  L-Asp = L-aspartate(1-)
  iminoaspartate = iminoaspartic acid
  Homologues of L-aspartate oxidase 1 (LOC_OS02G04170.1) = any of OfLcomp2681_c0_seq1, OfLcomp2681_c0_seq2
Followed by: step 2

Reaction 2: iminoaspartate+dihydroxy-acetone-phosphate->quinolinate+H2O+phosphate
Inputs: iminoaspartate [cytoplasm] + DHAP [cytosol]
Outputs: 2 H2O [cytosol] + Pi [cytosol] + QUIN [cytosol]
Catalysed by: OfLcomp15626_c0_seq1 [cytosol], quinolinate synthetase A activity
Where:
  DHAP = glycerone phosphate(2-)
  QUIN = quinolinate(2-)
Followed by: step 3

Reaction 3: Nicotinate-nucleotide pyrophosphorylase (carboxylating)
Inputs: PRPP + QUIN
Outputs: CO2 + PPi + NAMN
Takes place in: cytosol
Catalysed by: Homologues of nicotinate-nucleotide pyrophosphorylase (LOC_OS09G38060.1), nicotinate-nucleotide diphosphorylase (carboxylating) activity (EC 2.4.2.19)
Where:
  PRPP = 5-O-phosphonato-alpha-D-ribofuranosyl diphosphate(5-)
  NAMN = nicotinate D-ribonucleotide(2-)
  Homologues of nicotinate-nucleotide pyrophosphorylase (LOC_OS09G38060.1) = any of OfLcomp8374_c0_seq2, OfLcomp8374_c0_seq1

Reaction 4: NAD(+) synthetase (glutamine-hydrolysing)
Inputs: ATP + H2O + L-Gln + NAAD
Outputs: AMP + L-Glu + NAD+ + PPi
Takes place in: cytosol
Catalysed by: Homologues of glutamine-dependent NAD (LOC_OS07G07260.1), NAD+ synthase (glutamine-hydrolyzing) activity (EC 6.3.5.1)
Where:
  L-Gln = L-glutamine zwitterion
  NAAD = deamido-NAD(2-)
  L-Glu = L-glutamate(1-)
  Homologues of glutamine-dependent NAD (LOC_OS07G07260.1) = any of OfLcomp2563_c0_seq2, OfLcomp2563_c0_seq1

Members (7): OfLcomp15626_c0_seq1, OfLcomp2563_c0_seq1, OfLcomp2563_c0_seq2, OfLcomp2681_c0_seq1, OfLcomp2681_c0_seq2, OfLcomp8374_c0_seq1, OfLcomp8374_c0_seq2

These steps make up the pathway: NAD biosynthesis I (from aspartate)
Plant Reactome R-OOF-1119384

Parent pathway: Cofactor biosyntheses